ethanol degradation II

Organism: Kalanchoe laxiflora
Source: KlaxifloraCyc enzyme list, placed on PMN pathways by enzyme name (computationally predicted pathway/genome database)

Identifier: PWY66-21
Pathway class: Ethanol Degradation
Evidence in the reference record: computational

Summary (from the reference record of this pathway):
Trees, unlike herbaceous and lower plants, seem to have constitutively high levels of alcohol dehydrogenase activity in their leaves. Ethanol, the substrate for this enzyme, has been detected in the xylem sap of poplar [PMID 16666209], and ethanol levels in the transpiration stream may rise after fermentation occurs in flooded roots. Trees may use alcohol dehydrogenase-dependent oxidative ethanol degradation to recover the carbon and energy that are invested in ethanol production [PMID 12231807]. There is good evidence for the existence of this pathway in poplar. First of all, when radiolabeled ethanol is applied to exised leaves, labeled acetate is produced [PMID 12231807]. This could be achieved using alcohol dehydrogenase (depicted in this pathway) or catalase as shown in ethanol degradation IV. Alcohol dehydrogenase activity can be detected in poplar leaves, stems, and roots [PMID 16665586, 16666209], indicating that this version of the pathway is likely to exist. In humans, this ethanol degradation pathway begins with conversion of ethanol to acetaldehyde by cytosolic alcohol dehydrogenase. The resulting acetaldehyde passes into the mitochondrial compartment where it is converted to acetate (by mitochondrial aldehyde dehydrogenase).. Plants have both cytosolic and mitochondrial aldehyde dehydrogenases [PMID 16656475] and it is not clear what subcellular movements of intermediate compounds occur in poplar. Experimental support for the last step in this pathway has also been obtained. Labeled TCA cycle intermediates can be identified during ethanol feeding experiments, which is consistent with the labeled acetate being converted to acetyl-CoA and then fed into primary metabolism [PMID 12231807]. Four distinct human ethanol degradation pathways have been described - three oxidative pathways and one nonoxidative pathway (see MetaCyc). The exact set of ethanol degradation mechanisms present in poplar trees have not yet been determined.

Steps:
1. ethanol + NAD+ <=> acetaldehyde + NADH + H+ (EC 1.1.1.1; ALCOHOL-DEHYDROG-RXN)
   enzyme: alcohol dehydrogenase, encoded by Kalax.0024s0025, Kalax.1199s0008, Kalax.0894s0004, Kalax.0334s0012, Kalax.0158s0046, Kalax.0158s0047, Kalax.0158s0048, Kalax.0300s0026, Kalax.0144s0066, Kalax.0082s0013, Kalax.0630s0012, Kalax.0059s0021, Kalax.0444s0036, Kalax.0610s0019, Kalax.1108s0003, Kalax.0047s0086, Kalax.0047s0088, Kalax.0047s0087, Kalax.0131s0074, Kalax.0133s0031, Kalax.1167s0005, Kalax.0119s0055, Kalax.0588s0023, Kalax.1510s0002, Kalax.0037s0100
2. acetaldehyde + H2O + NAD+ => acetate + NADH + 2 H+ (EC 1.2.1.3; RXN66-3)
   no enzyme is linked to this step in the database
3. coenzyme A + acetate + ATP <=> acetyl-CoA + diphosphate + AMP (EC 6.2.1.1; ACETATE--COA-LIGASE-RXN)
   enzyme: acetyl-CoA synthetase (AMP-forming), encoded by Kalax.0029s0159, Kalax.0328s0029, Kalax.0134s0006, Kalax.0484s0015, Kalax.0550s0027, Kalax.0846s0008, Kalax.2029s0001, Kalax.0137s0031, Kalax.0340s0002, Kalax.0242s0032, Kalax.0016s0042, Kalax.0779s0011, Kalax.0279s0057, Kalax.0011s0118, Kalax.1593s0002, Kalax.0159s0011, Kalax.0021s0071, Kalax.0194s0041

Genes (43): Kalax.0024s0025, Kalax.1199s0008, Kalax.0894s0004, Kalax.0334s0012, Kalax.0158s0046, Kalax.0158s0047, Kalax.0158s0048, Kalax.0300s0026, Kalax.0144s0066, Kalax.0082s0013, Kalax.0630s0012, Kalax.0059s0021, Kalax.0444s0036, Kalax.0610s0019, Kalax.1108s0003, Kalax.0047s0086, Kalax.0047s0088, Kalax.0047s0087, Kalax.0131s0074, Kalax.0133s0031, Kalax.1167s0005, Kalax.0119s0055, Kalax.0588s0023, Kalax.1510s0002, Kalax.0037s0100, Kalax.0029s0159, Kalax.0328s0029, Kalax.0134s0006, Kalax.0484s0015, Kalax.0550s0027, Kalax.0846s0008, Kalax.2029s0001, Kalax.0137s0031, Kalax.0340s0002, Kalax.0242s0032, Kalax.0016s0042, Kalax.0779s0011, Kalax.0279s0057, Kalax.0011s0118, Kalax.1593s0002, Kalax.0159s0011, Kalax.0021s0071, Kalax.0194s0041
